MapMan bin: Lipid metabolism > glycerolipid biosynthesis > phosphatidylglycerol > phosphatidylglycerophosphate phosphatase (PGPP)
Species: Tarenaya hassleriana
Database: MapMan bin assignment (PLAZA 5.0)
Identifier: 5.2.7.3
Parent bin: Lipid metabolism > glycerolipid biosynthesis > phosphatidylglycerol

Genes assigned to this bin (2):
- THA.LOC104802275
- THA.LOC104803221
